Organism: Thermoflavimicrobium daqui. Proteins placed by automatic annotation (unreviewed entries).

Member: triose-phosphate isomerase (EC 5.3.1.1). Genes: tpiA (DL897_09185, A0A364K5R0)
  D-glyceraldehyde 3-phosphate = dihydroxyacetone phosphate [RHEA:18585]
Member: phosphoenolpyruvate carboxykinase (ATP) (EC 4.1.1.49). Genes: pckA (DL897_15735, A0A364K1H1)
  oxaloacetate + ATP = phosphoenolpyruvate + ADP + CO2 [RHEA:18617]
Member: L-serine ammonia-lyase (EC 4.3.1.17). Genes: sdaAB (DL897_03790, A0A364K7C7)
  L-serine = pyruvate + NH4(+) [RHEA:19169]

Pathway: gluconeogenesis (carbohydrate biosynthesis) in Thermoflavimicrobium daqui.
